Fatty acid metabolism in Aureococcus anophagefferens

Class: Lipid metabolism. Proteins placed by automatic annotation (unreviewed entries).

Other members. Genes: AURANDRAFT_62325 (F0Y1G0), AURANDRAFT_65292 (F0YDR0), AURANDRAFT_67743 (F0YM93), AURANDRAFT_67953 (F0YN01)
